Organism: Clostridium magnum DSM 2767. Proteins placed by automatic annotation (unreviewed entries).

Sub-pathway: phenylpyruvate from prephenate
Step 1 of 1: prephenate dehydratase (EC 4.2.1.51). Genes: aroK_2 (CLMAG_23580, A0A162TEI0)
  prephenate + H(+) = 3-phenylpyruvate + CO2 + H2O [RHEA:21648]
Step 1 of 1: prephenate dehydratase (EC 4.2.1.51); chorismate mutase (EC 5.4.99.5). Genes: pheA (CLMAG_52740, A0A161W2H0)
  prephenate + H(+) = 3-phenylpyruvate + CO2 + H2O [RHEA:21648]
  chorismate = prephenate [RHEA:13897]

Pathway: L-phenylalanine biosynthesis (amino-acid biosynthesis) in Clostridium magnum DSM 2767.
